Organism: Nocardioides mesophilus. Proteins placed by automatic annotation (unreviewed entries).

Sub-pathway: D-alanine from L-alanine
Step 1 of 1: alanine racemase (EC 5.1.1.1). Genes: H9L09_12670 (A0A7G9R779)
  L-alanine = D-alanine [RHEA:20249]

Pathway: D-alanine biosynthesis (amino-acid biosynthesis) in Nocardioides mesophilus.
